MapMan bin: Protein biosynthesis > ribosome biogenesis > small ribosomal subunit (SSU) > SSU proteome > component RPS4
Species: Setaria viridis
Database: MapMan bin assignment (PLAZA 5.0)
Identifier: 17.1.3.1.5
Parent bin: Protein biosynthesis > ribosome biogenesis > small ribosomal subunit (SSU) > SSU proteome

Genes assigned to this bin (2):
- LOC117849910 (small ribosomal subunit protein eS4)
- LOC117850690 (small ribosomal subunit protein eS4)
